RNA biosynthesis > transcriptional regulation > AHL transcription factor superfamily > clade-B transcription factor (AHL)
Brassica oleracea, MapMan bin assignment (PLAZA 5.0)

Identifier: 15.5.8.2
Parent bin: RNA biosynthesis > transcriptional regulation > AHL transcription factor superfamily

Genes assigned to this bin (26):
BolC1t01141H, BolC1t01658H, BolC1t02012H, BolC2t08166H, BolC2t11843H, BolC2t12265H, BolC3t14283H, BolC3t14581H, BolC3t18719H, BolC4t24689H, BolC4t26424H, BolC4t27787H, BolC4t28687H, BolC6t37908H, BolC7t44566H, BolC7t45438H, BolC7t45706H, BolC7t45905H, BolC8t48533H, BolC8t51202H, BolC9t52952H, BolC9t53760H, BolC9t54545H, BolC9t54774H, BolC9t55736H,
BolC9t56975H
